# Arginine biosynthesis - Bifidobacterium indicum
KEGG pathway bii00220
Organism: Bifidobacterium indicum (Prokaryotes > Bacteria > Actinomycetota > Bifidobacterium)
Projected from a reference pathway through KEGG orthologs, so not all of it need apply to this organism.
Class: Metabolism > Amino acid metabolism

[Ornithine biosynthesis, glutamate => ornithine (module M00028, complete in this genome)]
1. L-Glutamate => N-Acetyl-L-glutamate. Acetyl-CoA + L-Glutamate <=> CoA + N-Acetyl-L-glutamate (R00259, EC 2.3.1.1). Catalysed by glutamate N-acetyltransferase / amino-acid N-acetyltransferase: BINDI_0825.
2. N-Acetyl-L-glutamate => N-Acetyl-L-glutamate 5-phosphate. ATP + N-Acetyl-L-glutamate <=> ADP + N-Acetyl-L-glutamate 5-phosphate (R02649, EC 2.7.2.8). Catalysed by acetylglutamate kinase: BINDI_0824.
3. N-Acetyl-L-glutamate 5-phosphate => N-Acetyl-L-glutamate 5-semialdehyde. N-Acetyl-L-glutamate 5-semialdehyde + Orthophosphate + NADP+ <=> N-Acetyl-L-glutamate 5-phosphate + NADPH + H+ (R03443, EC 1.2.1.38). Catalysed by N-acetyl-gamma-glutamyl-phosphate reductase: BINDI_0826.
4. N-Acetyl-L-glutamate 5-semialdehyde => N-Acetylornithine. N-Acetylornithine + 2-Oxoglutarate <=> N-Acetyl-L-glutamate 5-semialdehyde + L-Glutamate (R02283, EC 2.6.1.11). Catalysed by acetylornithine/N-succinyldiaminopimelate aminotransferase: BINDI_0823.
5. N-Acetylornithine <=> L-Ornithine. N-Acetylornithine + L-Glutamate <=> L-Ornithine + N-Acetyl-L-glutamate (R02282, EC 2.3.1.35). Catalysed by glutamate N-acetyltransferase / amino-acid N-acetyltransferase: BINDI_0825.

[Arginine biosynthesis, ornithine => arginine (module M00844, complete in this genome)]
1. Carbamoyl phosphate + L-Ornithine => L-Citrulline. Carbamoyl phosphate + L-Ornithine <=> Orthophosphate + L-Citrulline (R01398, EC 2.1.3.3). Catalysed by ornithine carbamoyltransferase: BINDI_0822.
2. L-Citrulline + L-Aspartate => N-(L-Arginino)succinate. ATP + L-Citrulline + L-Aspartate <=> AMP + Diphosphate + N-(L-Arginino)succinate (R01954, EC 6.3.4.5). Catalysed by argininosuccinate synthase: BINDI_0820.
3. N-(L-Arginino)succinate => L-Arginine + Fumarate. N-(L-Arginino)succinate <=> Fumarate + L-Arginine (R01086, EC 4.3.2.1). Catalysed by argininosuccinate lyase: BINDI_0819.

[Ornithine-ammonia cycle (module M00978, partly present)]
1. Ammonia => L-Glutamine. ATP + L-Glutamate + Ammonia <=> ADP + Orthophosphate + L-Glutamine (R00253, EC 6.3.1.2). Catalysed by glutamine synthetase: BINDI_0838, BINDI_0381.
2. L-Glutamine => Carbamoyl phosphate. 2 ATP + L-Glutamine + HCO3- + H2O <=> 2 ADP + Orthophosphate + L-Glutamate + Carbamoyl phosphate (R00575, EC 6.3.5.5). Catalysed by carbamoyl-phosphate synthase large subunit: BINDI_0891; carbamoyl-phosphate synthase small subunit: BINDI_0892.
3. Carbamoyl phosphate => L-Citrulline. Reaction R01398 (BINDI_0822), as in step 1 of module M00844.
4. L-Citrulline => N-(L-Arginino)succinate. Reaction R01954 (BINDI_0820), as in step 2 of module M00844.
5. N-(L-Arginino)succinate => L-Arginine. Reaction R01086 (BINDI_0819), as in step 3 of module M00844.
6. L-Arginine => CO2 + Ammonia. Reaction R13308. No gene is listed for this step.

[Further reactions]
L-Glutamate <=> Ammonia. L-Glutamate + NADP+ + H2O <=> 2-Oxoglutarate + Ammonia + NADPH + H+ (R00248, EC 1.4.1.4). Catalysed by glutamate dehydrogenase (NADP+): BINDI_1076.
L-Glutamine => Ammonia. L-Glutamine + H2O <=> L-Glutamate + Ammonia (R00256, EC 6.3.5.5). Catalysed by carbamoyl-phosphate synthase large subunit: BINDI_0891; carbamoyl-phosphate synthase small subunit: BINDI_0892.
2-Oxoglutarate => L-Glutamate. L-Aspartate + 2-Oxoglutarate <=> Oxaloacetate + L-Glutamate (R00355, EC 2.6.1.1). Catalysed by aspartate aminotransferase: BINDI_1167.

[Modules complete in this genome]
Ornithine biosynthesis, glutamate => ornithine (M00028)
Arginine biosynthesis, ornithine => arginine (M00844)
